L-serine biosynthesis in Lunatimonas lonarensis

Class: Amino-acid biosynthesis. Proteins placed by automatic annotation (unreviewed entries).

Sub-pathway: L-serine from 3-phospho-D-glycerate
Step 1 of 3: phosphoglycerate dehydrogenase (EC 1.1.1.95); 2-oxoglutarate reductase (EC 1.1.1.399). Genes: ADIS_3709 (R7ZP35)
  (2R)-3-phosphoglycerate + NAD(+) = 3-phosphooxypyruvate + NADH + H(+) [RHEA:12641]
  (R)-2-hydroxyglutarate + NAD(+) = 2-oxoglutarate + NADH + H(+) [RHEA:49612]
